CTP biosynthesis via de novo pathway in Pollutimonas harenae

Class: Pyrimidine metabolism. Proteins placed by automatic annotation (unreviewed entries).

Sub-pathway: UDP from UMP (UMPK route)
Step 1 of 1: UMP kinase (EC 2.7.4.22). Genes: pyrH (H0A62_10710, A0A853H4H2)
  UMP + ATP = UDP + ADP [RHEA:24400]

Sub-pathway: CTP from UDP
Step 2 of 2: CTP synthase (glutamine hydrolyzing) (EC 6.3.4.2). Genes: pyrG (H0A62_08120, A0A853GXU5)
  UTP + L-glutamine + ATP + H2O = CTP + L-glutamate + ADP + phosphate + 2 H(+) [RHEA:26426]
  UTP + NH4(+) + ATP = CTP + ADP + phosphate + 2 H(+) [RHEA:16597]
  L-glutamine + H2O = L-glutamate + NH4(+) [RHEA:15889]
